# Lipopolysaccharide biosynthesis - Serratia sarumanii
KEGG pathway ssar00540
Organism: Serratia sarumanii (Prokaryotes > Bacteria > Enterobacteria > Serratia)
Genes are placed on KEGG's reference pathway by orthology. The organism may not use every step.
Only part of this genome's gene assignments is listed here.
Class: Metabolism > Glycan biosynthesis and metabolism

## KDO2-lipid A biosynthesis, Raetz pathway, LpxL-LpxM type (module M00060, complete in this genome)
1) UDP-N-acetyl-alpha-D-glucosamine => UDP-3-O-(3-hydroxytetradecanoyl)-N-acetylglucosamine. (3R)-3-Hydroxytetradecanoyl-[acyl-carrier protein] + UDP-N-acetyl-alpha-D-glucosamine <=> Acyl-carrier protein + UDP-3-O-(3-hydroxytetradecanoyl)-N-acetylglucosamine (R04567, EC 2.3.1.129). Catalysed by UDP-N-acetylglucosamine acyltransferase: lpxA (SSARUM_003760).
2) UDP-3-O-(3-hydroxytetradecanoyl)-N-acetylglucosamine => UDP-3-O-(3-hydroxytetradecanoyl)-D-glucosamine. UDP-3-O-(3-hydroxytetradecanoyl)-N-acetylglucosamine + H2O <=> UDP-3-O-(3-hydroxytetradecanoyl)-D-glucosamine + Acetate (R04587, EC 3.5.1.108). Catalysed by UDP-3-O-[3-hydroxymyristoyl] N-acetylglucosamine deacetylase: lpxC (SSARUM_000696).
3) UDP-3-O-(3-hydroxytetradecanoyl)-D-glucosamine => UDP-2,3-bis(3-hydroxytetradecanoyl)glucosamine. UDP-3-O-(3-hydroxytetradecanoyl)-D-glucosamine + (3R)-3-Hydroxytetradecanoyl-[acyl-carrier protein] <=> UDP-2,3-bis(3-hydroxytetradecanoyl)glucosamine + Acyl-carrier protein (R04550, EC 2.3.1.191). Catalysed by UDP-3-O-[3-hydroxymyristoyl] glucosamine N-acyltransferase: lpxD (SSARUM_003762).
4) UDP-2,3-bis(3-hydroxytetradecanoyl)glucosamine => Lipid X. UDP-2,3-bis(3-hydroxytetradecanoyl)glucosamine + H2O <=> UMP + Lipid X (R04549, EC 3.6.1.54). Catalysed by UDP-2,3-diacylglucosamine hydrolase: SSARUM_001073.
5) UDP-2,3-bis(3-hydroxytetradecanoyl)glucosamine + Lipid X => Lipid A disaccharide. UDP-2,3-bis(3-hydroxytetradecanoyl)glucosamine + Lipid X <=> UDP + Lipid A disaccharide (R04606, EC 2.4.1.182). Catalysed by lipid-A-disaccharide synthase: lpxB (SSARUM_003759).
6) Lipid A disaccharide => 2,3,2'3'-Tetrakis(3-hydroxytetradecanoyl)-D-glucosaminyl-1,6-beta-D-glucosamine 1,4'-bisphosphate. ATP + Lipid A disaccharide <=> ADP + 2,3,2'3'-Tetrakis(3-hydroxytetradecanoyl)-D-glucosaminyl-1,6-beta-D-glucosamine 1,4'-bisphosphate (R04657, EC 2.7.1.130). Catalysed by tetraacyldisaccharide 4'-kinase: lpxK (SSARUM_001665).
7) 2,3,2'3'-Tetrakis(3-hydroxytetradecanoyl)-D-glucosaminyl-1,6-beta-D-glucosamine 1,4'-bisphosphate => 3-Deoxy-D-manno-octulosonyl-lipid IV(A). 2,3,2'3'-Tetrakis(3-hydroxytetradecanoyl)-D-glucosaminyl-1,6-beta-D-glucosamine 1,4'-bisphosphate + CMP-3-deoxy-D-manno-octulosonate <=> 3-Deoxy-D-manno-octulosonyl-lipid IV(A) + CMP (R04658, EC 2.4.99.12). Catalysed by 3-deoxy-D-manno-octulosonic-acid transferase: waaA (SSARUM_004697).
8) 3-Deoxy-D-manno-octulosonyl-lipid IV(A) => KDO2-lipid IVA. 3-Deoxy-D-manno-octulosonyl-lipid IV(A) + CMP-3-deoxy-D-manno-octulosonate <=> KDO2-lipid IVA + CMP (R05074, EC 2.4.99.13). Catalysed by 3-deoxy-D-manno-octulosonic-acid transferase: waaA.
9) KDO2-lipid IVA => Lauroyl-KDO2-lipid IV(A). Dodecanoyl-[acyl-carrier protein] + KDO2-lipid IVA <=> Lauroyl-KDO2-lipid IV(A) + Acyl-carrier protein (R05146, EC 2.3.1.241). Catalysed by Kdo2-lipid IVA lauroyltransferase/acyltransferase: SSARUM_001811, SSARUM_002981.
10) Lauroyl-KDO2-lipid IV(A) => KDO2-lipid A. Tetradecanoyl-[acp] + Lauroyl-KDO2-lipid IV(A) <=> KDO2-lipid A + Acyl-carrier protein (R05075, EC 2.3.1.243). Catalysed by lauroyl-Kdo2-lipid IVA myristoyltransferase: lpxM (SSARUM_002698).

## Further reactions
1-Dephospho-KDO2-lipid A => 1-PEtN-KDO2-lipid A. Phosphatidylethanolamine + 1-Dephospho-KDO2-lipid A <=> Diacylglycerol + 1-PEtN-KDO2-lipid A (R12202, EC 2.7.8.43). Catalysed by lipid A ethanolaminephosphotransferase: eptA (SSARUM_002131).
Undecaprenyl phosphate alpha-L-Ara4N + 2,3,2'3'-Tetrakis(3-hydroxytetradecanoyl)-D-glucosaminyl-1,6-beta-D-glucosamine 1,4'-bisphosphate => Lipid IIA. Undecaprenyl phosphate alpha-L-Ara4N + 2,3,2'3'-Tetrakis(3-hydroxytetradecanoyl)-D-glucosaminyl-1,6-beta-D-glucosamine 1,4'-bisphosphate <=> Lipid IIA + di-trans,poly-cis-Undecaprenyl phosphate (R09773, EC 2.4.2.43). Catalysed by 4-amino-4-deoxy-L-arabinose transferase: arnT (SSARUM_002081).
Lipid IIA => Lipid IIB. Palmitoylphosphatidylcholine + Lipid IIA <=> 2-Acyl-sn-glycero-3-phosphocholine + Lipid IIB (R12206, EC 2.3.1.251). Catalysed by lipid IVA palmitoyltransferase: pagP (SSARUM_000887).
2,3,2'3'-Tetrakis(3-hydroxytetradecanoyl)-D-glucosaminyl-1,6-beta-D-glucosamine 1,4'-bisphosphate => Lipid IVB. Palmitoylphosphatidylcholine + 2,3,2'3'-Tetrakis(3-hydroxytetradecanoyl)-D-glucosaminyl-1,6-beta-D-glucosamine 1,4'-bisphosphate <=> 2-Acyl-sn-glycero-3-phosphocholine + Lipid IVB (R12187, EC 2.3.1.251). Catalysed by lipid IVA palmitoyltransferase: pagP.
Undecaprenyl phosphate alpha-L-Ara4N + Lipid IVB => Lipid IIB. Undecaprenyl phosphate alpha-L-Ara4N + Lipid IVB <=> Lipid IIB + di-trans,poly-cis-Undecaprenyl phosphate (R12207, EC 2.4.2.43). Catalysed by 4-amino-4-deoxy-L-arabinose transferase: arnT.
Deacyl-lipid IVA => Deacyl-lipid IVB. Palmitoylphosphatidylcholine + Deacyl-lipid IVA <=> 2-Acyl-sn-glycero-3-phosphocholine + Deacyl-lipid IVB (R12200, EC 2.3.1.251). Catalysed by lipid IVA palmitoyltransferase: pagP.
KDO2-lipid IVA => (9Z)-Hexadec-9-enoyl-KDO2-lipid IV(A). Hexadecenoyl-[acyl-carrier protein] + KDO2-lipid IVA <=> (9Z)-Hexadec-9-enoyl-KDO2-lipid IV(A) + Acyl-carrier protein (R10906, EC 2.3.1.242). Catalysed by KDO2-lipid IV(A) palmitoleoyltransferase: lpxP (SSARUM_004291).
(9Z)-Hexadec-9-enoyl-KDO2-lipid IV(A) => Palmitoleoyl-myristoyl-KDO2-lipid A. Tetradecanoyl-[acp] + (9Z)-Hexadec-9-enoyl-KDO2-lipid IV(A) <=> Palmitoleoyl-myristoyl-KDO2-lipid A + Acyl-carrier protein (R12197, EC 2.3.1.243). Catalysed by lauroyl-Kdo2-lipid IVA myristoyltransferase: lpxM.
Undecaprenyl phosphate alpha-L-Ara4N + KDO2-lipid A => alpha-Kdo-(2->4)-alpha-Kdo-(2->6)-[4-P-L-Ara4N]-lipid A. KDO2-lipid A + Undecaprenyl phosphate alpha-L-Ara4N <=> alpha-Kdo-(2->4)-alpha-Kdo-(2->6)-[4-P-L-Ara4N]-lipid A + di-trans,poly-cis-Undecaprenyl phosphate (R09781, EC 2.4.2.43). Catalysed by 4-amino-4-deoxy-L-arabinose transferase: arnT.
KDO2-lipid A => KDO2-lipid A 1-diphosphate. di-trans,poly-cis-Undecaprenyl diphosphate + KDO2-lipid A <=> di-trans,poly-cis-Undecaprenyl phosphate + KDO2-lipid A 1-diphosphate (R11186, EC 2.7.4.29). Catalysed by Kdo2-lipid A phosphotransferase: SSARUM_003206.
KDO2-lipid A => PEtN-KDO2-lipid A. Phosphatidylethanolamine + KDO2-lipid A <=> 1,2-Diacyl-sn-glycerol + PEtN-KDO2-lipid A (R11204, EC 2.7.8.42). Catalysed by KDO II ethanolaminephosphotransferase: eptB (SSARUM_000093).
KDO2-lipid A => KDO2-lipid A 1-(2-aminoethyl diphosphate). Phosphatidylethanolamine + KDO2-lipid A <=> Diacylglycerol + KDO2-lipid A 1-(2-aminoethyl diphosphate) (R11555, EC 2.7.8.43). Catalysed by lipid A ethanolaminephosphotransferase: eptA.
KDO2-lipid A 1-(2-aminoethyl diphosphate) => KDO2-lipid A 1,4'-bis(2-aminoethyl diphosphate). Phosphatidylethanolamine + KDO2-lipid A 1-(2-aminoethyl diphosphate) <=> Diacylglycerol + KDO2-lipid A 1,4'-bis(2-aminoethyl diphosphate) (R11557, EC 2.7.8.43). Catalysed by lipid A ethanolaminephosphotransferase: eptA.
KDO2-lipid A => (S)-2-Hydroxymyristate-modified lipid A. KDO2-lipid A + 2-Oxoglutarate + Oxygen <=> (S)-2-Hydroxymyristate-modified lipid A + Succinate + CO2 (R12210, EC 1.14.11.-). Catalysed by beta-hydroxylase: lpxO (SSARUM_002824), lpxO (SSARUM_004290).
KDO2-lipid A => C16-KDO2-lipid A. Palmitoylphosphatidylcholine + KDO2-lipid A <=> 2-Acyl-sn-glycero-3-phosphocholine + C16-KDO2-lipid A (R12211, EC 2.3.1.251). Catalysed by lipid IVA palmitoyltransferase: pagP.
Octadecanoyl-[acyl-carrier protein] + H. pylori KDO2-lipid IVA <=> Stearoyl-KDO2-lipid IVA + Acyl-carrier protein (R12193, EC 2.3.1.-). Catalysed by Kdo2-lipid IVA lauroyltransferase/acyltransferase: SSARUM_001811, SSARUM_002981.
3-Deoxy-D-manno-octulosonyl-lipid IV(A) + CMP-3-deoxy-D-manno-octulosonate <=> Di[3-deoxy-D-manno-octulosonyl]-lipid IV(A) + CMP (R06285, EC 2.4.99.13). Catalysed by 3-deoxy-D-manno-octulosonic-acid transferase: waaA.

## Other genes on the map
rfaC (SSARUM_004687): (GenBank) lipopolysaccharide heptosyltransferase RfaC [K02841; EC 2.4.99.23]
rfaF (SSARUM_004686): (GenBank) ADP-heptose--LPS heptosyltransferase RfaF [K02843; EC 2.4.99.24]
rfaQ (SSARUM_004693): (GenBank) putative lipopolysaccharide heptosyltransferase III [K02849; EC 2.4.99.25]

## Modules complete in this genome
KDO2-lipid A biosynthesis, Raetz pathway, LpxL-LpxM type (M00060)
